Selenocompound metabolism - Candidatus Brocadia sp. Ega_18-Q3-R5-49_MAXAC.112v2
KEGG pathway broc00450
Organism: Candidatus Brocadia sp. Ega_18-Q3-R5-49_MAXAC.112v2 (Prokaryotes > Bacteria > Planctomycetota > Brocadia)
Projected from a reference pathway through KEGG orthologs, so not all of it need apply to this organism.
Class: Metabolism > Metabolism of other amino acids

Reactions:
* Hydrogen selenide => Selenophosphoric acid. ATP + Hydrogen selenide + H2O <=> AMP + Selenophosphoric acid + Orthophosphate (R03595, EC 2.7.9.3). Catalysed by selenide, water dikinase: selD (IPI25_01750).
* L-Seryl-tRNA(Sec) + Selenophosphoric acid => L-Selenocysteinyl-tRNA(Sec). L-Seryl-tRNA(Sec) + Selenophosphoric acid <=> L-Selenocysteinyl-tRNA(Sec) + Orthophosphate (R08219, EC 2.9.1.1). Catalysed by L-seryl-tRNA(Ser) seleniumtransferase: IPI25_01635.
* Selenohomocysteine => L-Selenomethionine. Selenohomocysteine + 5-Methyltetrahydropteroyltri-L-glutamate <=> L-Selenomethionine + Tetrahydropteroyltri-L-glutamate (R09365, EC 2.1.1.14). Catalysed by 5-methyltetrahydropteroyltriglutamate--homocysteine methyltransferase: IPI25_14220.
* L-Selenomethionine => Selenomethionyl-tRNA(Met). ATP + L-Selenomethionine + tRNA(Met) <=> AMP + Diphosphate + Selenomethionyl-tRNA(Met) (R04773, EC 6.1.1.10). Catalysed by methionyl-tRNA synthetase: metG (IPI25_12890).
* Selenite => Hydrogen selenide. Hydrogen selenide + 3 NADP+ + 3 H2O <=> Selenite + 3 NADPH + 5 H+ (R03596, EC 1.8.1.9). Catalysed by thioredoxin reductase (NADPH): trxB (IPI25_09060).
* Methylselenic acid => Methaneselenol. 2 NADPH + 2 H+ + Methylselenic acid <=> 2 NADP+ + 2 H2O + Methaneselenol (R09372, EC 1.8.1.9). Catalysed by thioredoxin reductase (NADPH): trxB.
